octanoyl-[acyl-carrier protein] biosynthesis (mitochondria, yeast)

Organism: Ostreococcus lucimarinus
Source: OlucimarinusCyc enzyme list, placed on PMN pathways by enzyme name (computationally predicted pathway/genome database)

Reactions in order:
1. ATP + acetyl-CoA + hydrogen carbonate => ADP + phosphate + malonyl-CoA + H+ (EC 6.4.1.2; ACETYL-COA-CARBOXYLTRANSFER-RXN)
   enzyme: acetyl-CoA carboxylase, encoded by EUGENE.0100010478, C_CHR_10004, GWEUK.10.1.1
2. malonyl-CoA + a soluble [acyl-carrier protein] => coenzyme A + a malonyl-[acp] (EC 2.3.1.39; MALONYL-COA-ACP-TRANSACYL-RXN)
   enzyme: [acyl-carrier-protein] S-malonyltransferase, encoded by FGENESH1_PG.C_CHR_9000218, E_GWEUK.19.54.1
   follows step 8, 7, 3
3. an acetyl-[acp] + a malonyl-[acp] + H+ => a soluble [acyl-carrier protein] + an acetoacetyl-[acp] + CO2 (EC 2.3.1.41, 2.3.1.179; 3-OXOACYL-ACP-SYNTH-BASE-RXN)
   no enzyme is linked to this step in the database
4. an acetoacetyl-[acp] + NADPH + H+ => a (3R)-3-hydroxybutanoyl-[acp] + NADP+ (EC 1.1.1.100; RXN-9514)
   no enzyme is linked to this step in the database
5. a (3R)-3-hydroxybutanoyl-[acp] => H2O + a (2E)-but-2-enoyl-[acp] (EC 4.2.1.59; 4.2.1.58-RXN)
   no enzyme is linked to this step in the database
6. a (2E)-but-2-enoyl-[acp] + NADPH + H+ => a butanoyl-[acp] + NADP+ (EC 1.3.1.39, 1.3.1.10; RXN-9515)
   no enzyme is linked to this step in the database
7. a butanoyl-[acp] + a malonyl-[acp] + H+ => a 3-oxohexanoyl-[acp] + CO2 + a soluble [acyl-carrier protein] (EC 2.3.1.179, 2.3.1.41; RXN-9516)
   no enzyme is linked to this step in the database
   follows step 2
8. a 3-oxohexanoyl-[acp] + 2 NADPH + 3 H+ + a malonyl-[acp] => a 3-oxooctanoyl-[acp] + 2 NADP+ + H2O + CO2 + a soluble [acyl-carrier protein] (RXN-14972)
   no enzyme is linked to this step in the database
   follows step 2
9. a 3-oxooctanoyl-[acp] + 2 NADPH + 2 H+ => an octanoyl-[acp] + 2 NADP+ + H2O (RXN-14973)
   no enzyme is linked to this step in the database

Genes (5): EUGENE.0100010478, C_CHR_10004, GWEUK.10.1.1, FGENESH1_PG.C_CHR_9000218, E_GWEUK.19.54.1

Identifier: PWY-7388
Synonyms: octanoyl-ACP biosynthesis (mitochondria, yeast)
Pathway class: Fatty Acid Biosynthesis
Evidence in the reference record: computational
